# Chromatin organisation > nucleosome remodeling > other chromatin remodeling activities > Rad5/16-like group > chromatin remodeling factor (Rad5-like)

Organism: Asparagus officinalis
Source: MapMan bin assignment (PLAZA 5.0)

Genes assigned to this bin (1):
- evm.TU.AsparagusV1_03.1175.V1.1

Identifier: 12.4.8.3.2
Parent bin: Chromatin organisation > nucleosome remodeling > other chromatin remodeling activities > Rad5/16-like group
